A KEGG organism pathway
Organism: Thermotoga sp. RQ2 (Prokaryotes > Bacteria > Thermotogota > Thermotoga)
Projected from a reference pathway through KEGG orthologs, so not all of it need apply to this organism.

Reactions
- UDP-N-acetyl-alpha-D-glucosamine => UDP-N-acetyl-3-(1-carboxyvinyl)-D-glucosamine. Phosphoenolpyruvate + UDP-N-acetyl-alpha-D-glucosamine <=> UDP-N-acetyl-3-(1-carboxyvinyl)-D-glucosamine + Orthophosphate (R00660, EC 2.5.1.7). Catalysed by UDP-N-acetylglucosamine 1-carboxyvinyltransferase: TRQ2_0839.
- UDP-N-acetyl-3-(1-carboxyvinyl)-D-glucosamine => UDP-N-acetylmuramate. UDP-N-acetylmuramate + NAD+ <=> UDP-N-acetyl-3-(1-carboxyvinyl)-D-glucosamine + NADH + H+ (R03191, EC 1.3.1.98). Catalysed by UDP-N-acetylmuramate dehydrogenase: TRQ2_1120.
- UDP-N-acetylmuramate => UDP-N-acetylmuramoyl-L-alanine. ATP + UDP-N-acetylmuramate + L-Alanine <=> ADP + Orthophosphate + UDP-N-acetylmuramoyl-L-alanine (R03193, EC 6.3.2.8). Catalysed by UDP-N-acetylmuramate--alanine ligase: TRQ2_0717.
- UDP-N-acetylmuramoyl-L-alanine => UDP-N-acetylmuramoyl-L-alanyl-D-glutamate. ATP + UDP-N-acetylmuramoyl-L-alanine + D-Glutamate <=> ADP + Orthophosphate + UDP-N-acetylmuramoyl-L-alanyl-D-glutamate (R02783, EC 6.3.2.9). Catalysed by UDP-N-acetylmuramoylalanine--D-glutamate ligase: TRQ2_0714.
- UDP-N-acetylmuramoyl-L-alanyl-gamma-D-glutamyl-L-lysine + D-Alanyl-D-alanine => UDPMurNAc(oyl-L-Ala-D-gamma-Glu-L-Lys-D-Ala-D-Ala). ATP + UDP-N-acetylmuramoyl-L-alanyl-gamma-D-glutamyl-L-lysine + D-Alanyl-D-alanine <=> ADP + Orthophosphate + UDPMurNAc(oyl-L-Ala-D-gamma-Glu-L-Lys-D-Ala-D-Ala) (R04573, EC 6.3.2.10). Catalysed by UDP-N-acetylmuramoyl-tripeptide--D-alanyl-D-alanine ligase: TRQ2_0712.
- UDPMurNAc(oyl-L-Ala-D-gamma-Glu-L-Lys-D-Ala-D-Ala) + di-trans,poly-cis-Undecaprenyl phosphate => MurAc(oyl-L-Ala-D-gamma-Glu-L-Lys-D-Ala-D-Ala)-diphospho-undecaprenol. UDPMurNAc(oyl-L-Ala-D-gamma-Glu-L-Lys-D-Ala-D-Ala) + di-trans,poly-cis-Undecaprenyl phosphate <=> UMP + MurAc(oyl-L-Ala-D-gamma-Glu-L-Lys-D-Ala-D-Ala)-diphospho-undecaprenol (R05629, EC 2.7.8.13). Catalysed by phospho-N-acetylmuramoyl-pentapeptide-transferase: TRQ2_0713.
- MurAc(oyl-L-Ala-D-gamma-Glu-L-Lys-D-Ala-D-Ala)-diphospho-undecaprenol => Undecaprenyl-diphospho-N-acetylmuramoyl-(N-acetylglucosamine)-L-alanyl-gamma-D-glutamyl-L-lysyl-D-alanyl-D-alanine. MurAc(oyl-L-Ala-D-gamma-Glu-L-Lys-D-Ala-D-Ala)-diphospho-undecaprenol + UDP-N-acetyl-alpha-D-glucosamine <=> Undecaprenyl-diphospho-N-acetylmuramoyl-(N-acetylglucosamine)-L-alanyl-gamma-D-glutamyl-L-lysyl-D-alanyl-D-alanine + UDP (R05662, EC 2.4.1.227). Catalysed by UDP-N-acetylglucosamine--N-acetylmuramyl-(pentapeptide) pyrophosphoryl-undecaprenol N-acetylglucosamine transferase: TRQ2_0716.
- UDP-N-acetylmuramoyl-L-alanyl-D-glutamate => UDP-N-acetylmuramoyl-L-alanyl-gamma-D-glutamyl-meso-2,6-diaminopimelate. ATP + UDP-N-acetylmuramoyl-L-alanyl-D-glutamate + meso-2,6-Diaminoheptanedioate <=> ADP + Orthophosphate + UDP-N-acetylmuramoyl-L-alanyl-gamma-D-glutamyl-meso-2,6-diaminopimelate (R02788, EC 6.3.2.13). Catalysed by UDP-N-acetylmuramoyl-L-alanyl-D-glutamate--2,6-diaminopimelate ligase: TRQ2_0711.
- UDP-N-acetylmuramoyl-L-alanyl-gamma-D-glutamyl-meso-2,6-diaminopimelate + D-Alanyl-D-alanine => UDP-N-acetylmuramoyl-L-alanyl-D-glutamyl-6-carboxy-L-lysyl-D-alanyl-D-alanine. ATP + UDP-N-acetylmuramoyl-L-alanyl-gamma-D-glutamyl-meso-2,6-diaminopimelate + D-Alanyl-D-alanine <=> ADP + Orthophosphate + UDP-N-acetylmuramoyl-L-alanyl-D-glutamyl-6-carboxy-L-lysyl-D-alanyl-D-alanine (R04617, EC 6.3.2.10). Catalysed by UDP-N-acetylmuramoyl-tripeptide--D-alanyl-D-alanine ligase: TRQ2_0712.
- UDP-N-acetylmuramoyl-L-alanyl-D-glutamyl-6-carboxy-L-lysyl-D-alanyl-D-alanine + di-trans,poly-cis-Undecaprenyl phosphate => Undecaprenyl-diphospho-N-acetylmuramoyl-L-alanyl-D-glutamyl-meso-2,6-diaminopimeloyl-D-alanyl-D-alanine. UDP-N-acetylmuramoyl-L-alanyl-D-glutamyl-6-carboxy-L-lysyl-D-alanyl-D-alanine + di-trans,poly-cis-Undecaprenyl phosphate <=> UMP + Undecaprenyl-diphospho-N-acetylmuramoyl-L-alanyl-D-glutamyl-meso-2,6-diaminopimeloyl-D-alanyl-D-alanine (R05630, EC 2.7.8.13). Catalysed by phospho-N-acetylmuramoyl-pentapeptide-transferase: TRQ2_0713.
- Undecaprenyl-diphospho-N-acetylmuramoyl-L-alanyl-D-glutamyl-meso-2,6-diaminopimeloyl-D-alanyl-D-alanine => Undecaprenyl-diphospho-N-acetylmuramoyl-(N-acetylglucosamine)-L-alanyl-D-glutamyl-meso-2,6-diaminopimeloyl-D-alanyl-D-alanine. Undecaprenyl-diphospho-N-acetylmuramoyl-L-alanyl-D-glutamyl-meso-2,6-diaminopimeloyl-D-alanyl-D-alanine + UDP-N-acetyl-alpha-D-glucosamine <=> Undecaprenyl-diphospho-N-acetylmuramoyl-(N-acetylglucosamine)-L-alanyl-D-glutamyl-meso-2,6-diaminopimeloyl-D-alanyl-D-alanine + UDP (R05032, EC 2.4.1.227). Catalysed by UDP-N-acetylglucosamine--N-acetylmuramyl-(pentapeptide) pyrophosphoryl-undecaprenol N-acetylglucosamine transferase: TRQ2_0716.
- UDP-N-acetyl-3-(1-carboxyvinyl)-D-glucosamine => UDP-N-acetylmuramate. UDP-N-acetylmuramate + NADP+ <=> UDP-N-acetyl-3-(1-carboxyvinyl)-D-glucosamine + NADPH + H+ (R03192, EC 1.3.1.98). Catalysed by UDP-N-acetylmuramate dehydrogenase: TRQ2_1120.
- D-Alanine <=> D-Alanyl-D-alanine. ATP + 2 D-Alanine <=> ADP + Orthophosphate + D-Alanyl-D-alanine (R01150, EC 6.3.2.4). Catalysed by D-alanine-D-alanine ligase: TRQ2_0689.
- trans,trans-Farnesyl diphosphate => di-trans,poly-cis-Undecaprenyl diphosphate. trans,trans-Farnesyl diphosphate + 8 Isopentenyl diphosphate <=> di-trans,poly-cis-Undecaprenyl diphosphate + 8 Diphosphate (R06447, EC 2.5.1.31). Catalysed by undecaprenyl diphosphate synthase: TRQ2_1431.
- di-trans,poly-cis-Undecaprenyl diphosphate => di-trans,poly-cis-Undecaprenyl phosphate. di-trans,poly-cis-Undecaprenyl diphosphate + H2O <=> di-trans,poly-cis-Undecaprenyl phosphate + Orthophosphate (R05627, EC 3.6.1.27). Catalysed by undecaprenyl-diphosphatase: TRQ2_0034.

Other genes on the map
- TRQ2_0041: glycosyl transferase family 51 [K05366; EC 2.4.99.28, 3.4.16.4]
- TRQ2_0715: cell cycle protein [K03588; EC 2.4.99.28]
- TRQ2_0088: cell cycle protein [K05837; EC 2.4.99.28]
- TRQ2_0345: penicillin-binding protein 2 [K05515; EC 3.4.16.4]
- TRQ2_0057: Peptidoglycan glycosyltransferase [K03587; EC 3.4.16.4]

The pathway described above: Peptidoglycan biosynthesis - Thermotoga sp. RQ2
KEGG pathway trq00550
Class: Metabolism > Glycan biosynthesis and metabolism
